# Spliceosome - Besnoitia besnoiti
KEGG pathway bbes03040
Organism: Besnoitia besnoiti (Eukaryotes > Protists > Alveolates > Apicomplexans)
Genes are placed on KEGG's reference pathway by orthology. The organism may not use every step.
Only part of this genome's gene assignments is listed here.
Class: Genetic Information Processing > Transcription

Genes
- BESB_011680: LSM3, U6 small nuclear RNA associated isoform 2 family protein [K12622]
- BESB_000480: putative pre-mRNA-processing protein 8 [K12813; EC 5.6.2.6]
- BESB_048690: G-protein beta WD-40 repeat containing protein [K12816]
- BESB_072330: putative SLU7 splicing factor [K12819]
- BESB_074240: putative ethylene-responsive RNA helicase [K12823; EC 5.6.2.7]
- BESB_040340: pre-mRNA processing factor PRP3 [K12843]
- BESB_036660: Prp31-15.5k-U4 Snrna Complex family protein [K12845]
- BESB_009540: pre-mRNA processing splicing factor PRP8 [K12856]
- BESB_017540: XPA binding protein 2 family protein [K12867]
- BESB_023950: RNA recognition motif-containing protein [K12890]
- BESB_016570: RNA recognition motif-containing protein [K12892]
- BESB_022220: hypothetical protein [K28527]
